Pathway: Starch and sucrose metabolism - Clavibacter nebraskensis
KEGG pathway cmc00500
Organism: Clavibacter nebraskensis (Prokaryotes > Bacteria > Actinomycetota > Clavibacter)
Projected from a reference pathway through KEGG orthologs, so not all of it need apply to this organism.
Class: Metabolism > Carbohydrate metabolism

[Trehalose biosynthesis, D-glucose-1P => trehalose (module M00565, partly present)]
1) D-Glucose 1-phosphate => ADP-glucose. ATP + D-Glucose 1-phosphate <=> Diphosphate + ADP-glucose (R00948, EC 2.7.7.27). Catalysed by glucose-1-phosphate adenylyltransferase: glgC (CMN_01699).
2) ADP-glucose => Amylose. Reaction R02421. No gene is listed for this step.
3) Amylose <=> Starch (R02110, EC 2.4.1.18). Catalysed by 1,4-alpha-glucan branching enzyme: glgB (CMN_01369).
4) Starch => Maltodextrin. Starch + n H2O <=> (n+1) Maltodextrin (R11261, EC 3.2.1.68). Catalysed by isoamylase: CMN_00720, treX (CMN_01408).
5) Maltodextrin <=> 1-alpha-D-[(1->4)-alpha-D-Glucosyl](n-1)-alpha-D-glucopyranoside (R01824, EC 5.4.99.15). Catalysed by (1->4)-alpha-D-glucan 1-alpha-D-glucosylmutase: treY (CMN_01407).
6) 1-alpha-D-[(1->4)-alpha-D-Glucosyl](n-1)-alpha-D-glucopyranoside => alpha,alpha-Trehalose. 1-alpha-D-[(1->4)-alpha-D-Glucosyl](n-1)-alpha-D-glucopyranoside + H2O <=> alpha,alpha-Trehalose + Maltodextrin (R11256, EC 3.2.1.141). Catalysed by maltooligosyltrehalose trehalohydrolase: treZ (CMN_01406).

[Glycogen degradation, glycogen => glucose-6P (module M00855, partly present)]
1) Starch => D-Glucose 1-phosphate. Starch + Orthophosphate <=> Amylose + D-Glucose 1-phosphate (R02111, EC 2.4.1.1). Catalysed by glycogen phosphorylase: glgP (CMN_01371); glycogen debranching enzyme: glgX (CMN_01373).
2) D-Glucose 1-phosphate <=> D-Glucose 6-phosphate (R08639, EC 5.4.2.2). Catalysed by phosphoglucomutase: pgmA (CMN_00468).

[Further reactions]
D-Glucose 1-phosphate => UDP-glucose. UTP + D-Glucose 1-phosphate <=> Diphosphate + UDP-glucose (R00289, EC 2.7.7.9). Catalysed by UTP--glucose-1-phosphate uridylyltransferase: galU (CMN_02394).
D-Glucose => D-Glucose 6-phosphate. ATP + D-Glucose <=> ADP + D-Glucose 6-phosphate (R00299, EC 2.7.1.2). Catalysed by glucokinase: nagC (CMN_02105); glucokinase: glkA (CMN_01854).
D-Glucose 6-phosphate <=> D-Fructose 6-phosphate (R00771, EC 5.3.1.9). Catalysed by glucose-6-phosphate isomerase: pgiA (CMN_01716).
UDP-glucose + D-Glucose 6-phosphate => alpha,alpha'-Trehalose 6-phosphate. UDP-glucose + alpha-D-Glucose 6-phosphate <=> UDP + alpha,alpha'-Trehalose 6-phosphate (R02737, EC 2.4.1.15). Catalysed by trehalose 6-phosphate synthase: otsA (CMN_01050).
alpha,alpha'-Trehalose 6-phosphate => alpha,alpha-Trehalose. alpha,alpha'-Trehalose 6-phosphate + H2O <=> alpha,alpha-Trehalose + Orthophosphate (R02778, EC 3.1.3.12). Catalysed by trehalose 6-phosphate phosphatase: otsB (CMN_01051).
D-Glucose 1-phosphate + ADP-glucose => alpha-Maltose 1-phosphate. ADP-glucose + D-Glucose 1-phosphate <=> ADP + alpha-Maltose 1-phosphate (R11530, EC 2.4.1.342). Catalysed by alpha-maltose-1-phosphate synthase: CMN_01698.
alpha-Maltose 1-phosphate => Amylose. alpha-Maltose 1-phosphate + Amylose(n) <=> Orthophosphate + Amylose(n+2) (R09994, EC 2.4.99.16). Catalysed by starch synthase (maltosyl-transferring): CMN_01370.
Cellobiose => D-Glucose. Cellobiose + H2O <=> 2 D-Glucose (R00306, EC 3.2.1.21). Catalysed by beta-glucosidase: CMN_00909, bglK (CMN_01005); beta-glucosidase: bglJ (CMN_00845), bglL (CMN_02224).
Cellobiose => 6-Phospho-beta-D-glucosyl-(1,4)-D-glucose. Protein N(pi)-phospho-L-histidine + Cellobiose <=> Protein histidine + 6-Phospho-beta-D-glucosyl-(1,4)-D-glucose (R11172, EC 2.7.1.205). Catalysed by cellobiose PTS system EIIB component: CMN_02550.
6-Phospho-beta-D-glucosyl-(1,4)-D-glucose => D-Glucose 6-phosphate + D-Glucose. 6-Phospho-beta-D-glucosyl-(1,4)-D-glucose + H2O <=> D-Glucose + D-Glucose 6-phosphate (R00839, EC 3.2.1.86). Catalysed by 6-phospho-beta-glucosidase: bglY (CMN_00322).
Cellulose => Cellodextrin. Cellulose + H2O <=> Cellulose + Cellodextrin (R11307, EC 3.2.1.4). Catalysed by endoglucanase: cel (CMN_02390).
Cellodextrin => Cellobiose + D-Glucose. Cellodextrin + (n-2) H2O <=> (n-2) D-Glucose + Cellobiose (R02887, EC 3.2.1.21). Catalysed by beta-glucosidase: CMN_00909, bglK; beta-glucosidase: bglJ, bglL.
Cellodextrin <=> Cellobiose (R11308, EC 3.2.1.4). Catalysed by endoglucanase: cel.
Starch <=> Dextrin + Maltose (R02112, EC 3.2.1.1, 3.2.1.133). Catalysed by cyclomaltodextrinase / maltogenic alpha-amylase / neopullulanase: glycosyl (CMN_00490); maltose alpha-D-glucosyltransferase / alpha-amylase: CMN_01694.
Maltose => D-Glucose. Maltose + H2O <=> 2 D-Glucose (R00028, EC 3.2.1.20). Catalysed by alpha-glucosidase: aglC (CMN_02757).
Maltose <=> alpha,alpha-Trehalose (R01557, EC 5.4.99.16). Catalysed by maltose alpha-D-glucosyltransferase / alpha-amylase: CMN_01694.
Maltose => alpha-Maltose 1-phosphate. ATP + Maltose <=> ADP + alpha-Maltose 1-phosphate (R09945, EC 2.7.1.175). Catalysed by maltokinase: CMN_02077.
Cyclomaltodextrin => Maltodextrin. Cyclomaltodextrin + H2O <=> Maltodextrin (R03122, EC 3.2.1.54). Catalysed by cyclomaltodextrinase / maltogenic alpha-amylase / neopullulanase: glycosyl.
Maltodextrin => Maltose. Maltodextrin + H2O <=> Maltose (R11262, EC 3.2.1.1, 3.2.1.133). Catalysed by cyclomaltodextrinase / maltogenic alpha-amylase / neopullulanase: glycosyl; maltose alpha-D-glucosyltransferase / alpha-amylase: CMN_01694.
Sucrose => D-Glucose + D-Fructose. Sucrose + H2O <=> D-Fructose + D-Glucose (R00801, EC 3.2.1.20, 3.2.1.26). Catalysed by alpha-glucosidase: aglC; beta-fructofuranosidase: CMN_00377.
D-Fructose => D-Fructose 6-phosphate. ATP + D-Fructose <=> ADP + D-Fructose 6-phosphate (R00760, EC 2.7.1.4). Catalysed by fructokinase: CMN_02803.
Sucrose 6-phosphate => D-Fructose + D-Glucose 6-phosphate. Sucrose 6-phosphate + H2O <=> D-Fructose + D-Glucose 6-phosphate (R03921, EC 3.2.1.26). Catalysed by beta-fructofuranosidase: CMN_00377.
Sucrose => D-Fructose + Amylose. Sucrose + Amylose <=> D-Fructose + Amylose (R01823, EC 2.4.1.4). Catalysed by amylosucrase: CMN_02480.
Sucrose => Levan + D-Glucose. D-Glucose + Levan <=> Sucrose + Levan (R05140, EC 2.4.1.10). Catalysed by levansucrase: sacB (CMN_00575).
Levan <=> Levanbiose (R11311, EC 3.2.1.65). Catalysed by levanase: sacC (CMN_00574).
beta-D-Glucoside => D-Glucose. beta-D-Glucoside + H2O <=> D-Glucose + ROH (R03527, EC 3.2.1.21). Catalysed by beta-glucosidase: CMN_00909, bglK; beta-glucosidase: bglJ, bglL.
